XMP biosynthesis via de novo pathway in Sedimentisphaera cyanobacteriorum

Class: Purine metabolism. Proteins placed by automatic annotation (unreviewed entries).

Sub-pathway: XMP from IMP
Step 1 of 1: IMP dehydrogenase (EC 1.1.1.205). Genes: guaB (L21SP3_01394, A0A1Q2HQ81)
  IMP + NAD(+) + H2O = XMP + NADH + H(+) [RHEA:11708]
